DTDP-L-rhamnose biosynthesis in Bifidobacterium reuteri DSM 23975

Class: Carbohydrate biosynthesis. Proteins placed by automatic annotation (unreviewed entries).

Other members. Genes: BREU_1198 (A0A087CMC6), BREU_0812 (A0A087CXM9)
